Glycerol degradation via glycerol kinase pathway in Halomonas campaniensis

Class: Polyol metabolism. Proteins placed by automatic annotation (unreviewed entries).

Sub-pathway: sn-glycerol 3-phosphate from glycerol
Step 1 of 1: glycerol kinase (EC 2.7.1.30). Genes: glpK (JI62_18645, A0A246RVZ7), glpK (BDK63_001949, A0A7W5PAW7)
  glycerol + ATP = sn-glycerol 3-phosphate + ADP + H(+) [RHEA:21644]
